Organism: Pisum sativum
Source: MapMan bin assignment (PLAZA 5.0)

Genes assigned to this bin (3):
- Psat5g038160
- Psat2g110520
- Psat5g239280

MapMan bin: RNA biosynthesis > RNA polymerase II-dependent transcription > transcription co-activation > TFIId complex > component TAF4
Identifier: 15.3.4.2.4
Parent bin: RNA biosynthesis > RNA polymerase II-dependent transcription > transcription co-activation > TFIId complex
